MapMan bin: Cell wall organisation > hemicellulose > xyloglucan > modification and degradation > 1,2-beta-galactosidase
Species: Triticum dicoccoides
Database: MapMan bin assignment (PLAZA 5.0)
Identifier: 21.2.1.2.4
Parent bin: Cell wall organisation > hemicellulose > xyloglucan > modification and degradation

Genes assigned to this bin (2):
- LOC119269777 (beta-galactosidase 3-like)
- LOC119277780 (beta-galactosidase 3-like)
